Tricarboxylic acid cycle in Cephaloticoccus primus

Class: Carbohydrate metabolism. Proteins placed by automatic annotation (unreviewed entries).

Sub-pathway: (S)-malate from fumarate
Step 1 of 1: fumarate hydratase (EC 4.2.1.2). Genes: aspA (AXK11_02040, A0A139SSN8)
  (S)-malate = fumarate + H2O [RHEA:12460]

Sub-pathway: oxaloacetate from (S)-malate (quinone route)
Step 1 of 1: malate dehydrogenase (quinone) (EC 1.1.5.4). Genes: mqo (AXK11_02855, A0A139SRM4)
  (S)-malate + a quinone = a quinol + oxaloacetate [RHEA:46012]

Sub-pathway: isocitrate from oxaloacetate
Step 1 of 2: citrate synthase (unknown stereospecificity) (EC 2.3.3.16); citrate (Si)-synthase (EC 2.3.3.1). Genes: gltA (AXK11_07420, A0A139SKV1)
  oxaloacetate + acetyl-CoA + H2O = citrate + CoA + H(+) [RHEA:16845]
Step 2 of 2: aconitate hydratase (EC 4.2.1.3). Genes: acnA (AXK11_05180, A0A139SN55)
  citrate = D-threo-isocitrate [RHEA:10336]

Sub-pathway: succinate from succinyl-CoA (ligase route)
Step 1 of 1: succinate--CoA ligase (ADP-forming) (EC 6.2.1.5); succinate--CoA ligase (GDP-forming) (EC 6.2.1.4). Genes: sucD (AXK11_02130, A0A139SSQ2), sucC (AXK11_02135, A0A139SSS7)
  succinate + ATP + CoA = succinyl-CoA + ADP + phosphate [RHEA:17661]
  GTP + succinate + CoA = succinyl-CoA + GDP + phosphate [RHEA:22120]
